Pyridoxal 5'-phosphate salvage in Acetobacter pomorum

Class: Cofactor metabolism. Proteins placed by automatic annotation (unreviewed entries).

Sub-pathway: pyridoxal 5'-phosphate from pyridoxine 5'-phosphate
Step 1 of 1: pyridoxal 5'-phosphate synthase (EC 1.4.3.5). Genes: pdxH (CSR02_11625, A0A2G4RAX2)
  pyridoxine 5'-phosphate + O2 = pyridoxal 5'-phosphate + H2O2 [RHEA:15149]
  pyridoxamine 5'-phosphate + O2 + H2O = pyridoxal 5'-phosphate + H2O2 + NH4(+) [RHEA:15817]
